Organism: Acer yangbiense. Proteins placed by automatic annotation (unreviewed entries).

Sub-pathway: IMP from 5-formamido-1-(5-phospho-D-ribosyl)imidazole-4-carboxamide
Step 1 of 1: IMP cyclohydrolase (EC 3.5.4.10); phosphoribosylaminoimidazolecarboxamide formyltransferase (EC 2.1.2.3). Genes: EZV62_027630 (A0A5C7GW74), EZV62_004231 (A0A5C7ILE8)
  IMP + H2O = 5-formamido-1-(5-phospho-D-ribosyl)imidazole-4-carboxamide [RHEA:18445]
  (6R)-10-formyltetrahydrofolate + 5-amino-1-(5-phospho-beta-D-ribosyl)imidazole-4-carboxamide = 5-formamido-1-(5-phospho-D-ribosyl)imidazole-4-carboxamide + (6S)-5,6,7,8-tetrahydrofolate [RHEA:22192]

Sub-pathway: N(1)-(5-phospho-D-ribosyl)glycinamide from 5-phospho-alpha-D-ribose 1-diphosphate
Step 1 of 2: amidophosphoribosyltransferase (EC 2.4.2.14). Genes: EZV62_025159 (A0A5C7GX04), EZV62_011673 (A0A5C7I7C9)
  5-phospho-beta-D-ribosylamine + L-glutamate + diphosphate = 5-phospho-alpha-D-ribose 1-diphosphate + L-glutamine + H2O [RHEA:14905]
Step 2 of 2: phosphoribosylamine--glycine ligase (EC 6.3.4.13). Genes: EZV62_024224 (A0A5C7H3X4), EZV62_003189 (A0A5C7IGY3)
  5-phospho-beta-D-ribosylamine + glycine + ATP = N(1)-(5-phospho-beta-D-ribosyl)glycinamide + ADP + phosphate + H(+) [RHEA:17453]

Sub-pathway: N(2)-formyl-N(1)-(5-phospho-D-ribosyl)glycinamide from N(1)-(5-phospho-D-ribosyl)glycinamide (10-formyl THF route)
Step 1 of 1: phosphoribosylglycinamide formyltransferase 1 (EC 2.1.2.2). Genes: EZV62_004627 (A0A5C7IM85)
  N(1)-(5-phospho-beta-D-ribosyl)glycinamide + (6R)-10-formyltetrahydrofolate = N(2)-formyl-N(1)-(5-phospho-beta-D-ribosyl)glycinamide + (6S)-5,6,7,8-tetrahydrofolate + H(+) [RHEA:15053]

Sub-pathway: 5-amino-1-(5-phospho-D-ribosyl)imidazole from N(2)-formyl-N(1)-(5-phospho-D-ribosyl)glycinamide
Step 1 of 2: phosphoribosylformylglycinamidine synthase (EC 6.3.5.3). Genes: EZV62_025694 (A0A5C7GZ59)
  N(2)-formyl-N(1)-(5-phospho-beta-D-ribosyl)glycinamide + L-glutamine + ATP + H2O = 2-formamido-N(1)-(5-O-phospho-beta-D-ribosyl)acetamidine + L-glutamate + ADP + phosphate + H(+) [RHEA:17129]
Step 2 of 2: phosphoribosylformylglycinamidine cyclo-ligase (EC 6.3.3.1). Genes: EZV62_026651 (A0A5C7GSB8)
  2-formamido-N(1)-(5-O-phospho-beta-D-ribosyl)acetamidine + ATP = 5-amino-1-(5-phospho-beta-D-ribosyl)imidazole + ADP + phosphate + H(+) [RHEA:23032]

Sub-pathway: 5-amino-1-(5-phospho-D-ribosyl)imidazole-4-carboxylate from 5-amino-1-(5-phospho-D-ribosyl)imidazole (carboxylase route)
Step 1 of 1: phosphoribosylaminoimidazole carboxylase (EC 4.1.1.21). Genes: EZV62_007268 (A0A5C7I8S8), EZV62_007270 (A0A5C7I9V1), EZV62_007272 (A0A5C7IA00)
  5-amino-1-(5-phospho-D-ribosyl)imidazole-4-carboxylate + H(+) = 5-amino-1-(5-phospho-beta-D-ribosyl)imidazole + CO2 [RHEA:10792]

Sub-pathway: 5-amino-1-(5-phospho-D-ribosyl)imidazole-4-carboxamide from 5-amino-1-(5-phospho-D-ribosyl)imidazole-4-carboxylate
Step 1 of 2: phosphoribosylaminoimidazolesuccinocarboxamide synthase (EC 6.3.2.6). Genes: EZV62_021882 (A0A5C7H6K8)
  5-amino-1-(5-phospho-D-ribosyl)imidazole-4-carboxylate + L-aspartate + ATP = (2S)-2-[5-amino-1-(5-phospho-beta-D-ribosyl)imidazole-4-carboxamido]succinate + ADP + phosphate + 2 H(+) [RHEA:22628]

Not placed at a step:
Other members. Genes: EZV62_025774 (A0A5C7GZD8)

Pathway: IMP biosynthesis via de novo pathway (purine metabolism) in Acer yangbiense.
